Organism: Listeria cornellensis FSL F6-0969. Proteins placed by automatic annotation (unreviewed entries).

Sub-pathway: CO(2) and NH(3) from urea (urease route)
Step 1 of 1: urease (EC 3.5.1.5). Genes: ureA (PCORN_08187, W7C027), ureC (PCORN_08177, W7C0D6), ureB (PCORN_08182, W7C4R6)
  urea + 2 H2O + H(+) = hydrogencarbonate + 2 NH4(+) [RHEA:20557]

Pathway: urea degradation (nitrogen metabolism) in Listeria cornellensis FSL F6-0969.
